Pyrimidine degradation in Candidatus Profftella armatura DC

Genome GCF_000441555.1 (Betaproteobacteria); 1 of 7 orthologous groups present.

- SsuD, Pyrimidine monooxygenase RutA (COG2141; EC 1.14.99.46): SSDC_RS00670 (WP_020915397.1, 374 aa)
  (1) uracil + FMNH2 + NADH + O2 = (Z)-3-ureidoacrylate + FMN + NAD(+) + H2O + H(+). (2) thymine + FMNH2 + NADH + O2 = (Z)-2-methylureidoacrylate + FMN + NAD(+) + H2O + H(+)
Not found in this genome: PncA (COG1335), RidA (COG0251), NfnB (COG0778), YdfG (COG4221), RutF (COG1853), UraA (COG2233)
